FAD biosynthesis in Tenacibaculum jejuense

Class: Cofactor biosynthesis. Proteins placed by automatic annotation (unreviewed entries).

Sub-pathway: FAD from FMN
Step 1 of 1: FAD synthase (EC 2.7.7.2); riboflavin kinase (EC 2.7.1.26). Genes: ribF (TJEJU_0214, A0A238U478)
  FMN + ATP + H(+) = FAD + diphosphate [RHEA:17237]
  riboflavin + ATP = FMN + ADP + H(+) [RHEA:14357]
